Organism: Cellulomonas algicola. Proteins placed by automatic annotation (unreviewed entries).

Member: maltokinase (EC 2.7.1.175). Genes: CTKZ_09510 (A0A401UXH1)
  D-maltose + ATP = alpha-maltose 1-phosphate + ADP + H(+) [RHEA:31915]
Other members. Genes: glgB (CTKZ_09600, A0A401UXL6)

Pathway: glycogen biosynthesis (glycan biosynthesis) in Cellulomonas algicola.
